AGORA2 Lachnospiraceae nov ERR1022272: genome-scale metabolic model of Lachnospiraceae nov ERR1022272 (version 2.01)
AGORA2 reconstructs the metabolism of human-associated microbes: drafts from KBase/ModelSEED refined with the DEMETER pipeline (Heinken et al. 2023, PMID 36658342).

The model has 970 reactions, 934 metabolites and 662 genes. Metabolites by compartment: cytoplasm 818, extracellular 116.
Reactions are grouped by the subsystem they have in other AGORA2 strains.

Subsystems (reactions, genes):
- Glycerophospholipid metabolism: 133, 13
- Exchange/demand reaction: 126, 122
- Transport, extracellular: 124, 127
- Fatty acid synthesis: 106, 9
- Nucleotide interconversion: 35, 29
- Cell wall biosynthesis: 26, 18
- Valine, leucine, and isoleucine metabolism: 23, 21
- Vitamin B12 metabolism: 21, 13
- Glycolysis/gluconeogenesis: 20, 25
- Methionine and cysteine metabolism: 18, 15
- Peptide metabolism: 18, 4
- Pentose phosphate pathway: 17, 20
- Arginine and proline metabolism: 16, 20
- Pyruvate metabolism: 14, 18
- Ubiquinone and other terpenoid-quinone biosynthesis: 14, 1
- Terpenoid backbone biosynthesis: 14, 10
- Folate metabolism: 13, 10
- Pyrimidine synthesis: 13, 18
- Purine synthesis: 11, 9
- Glycine, serine, alanine, and threonine metabolism: 11, 15
- NAD metabolism: 11, 11
- Purine catabolism: 10, 8
- CoA synthesis: 10, 11
- Phenylalanine metabolism: 10, 12
- Fatty acid oxidation: 9, 5
- Citric acid cycle: 9, 11
- Vitamin B2 metabolism: 9, 9
- Vitamin B6 metabolism: 8, 5
- Pyrimidine catabolism: 8, 7
- Aminosugar metabolism: 8, 9
- Starch and sucrose metabolism: 7, 4
- Thiamine metabolism: 7, 7
- Lysine metabolism: 6, 9
- Butanoate metabolism: 6, 6
- Urea cycle: 6, 5
- Alanine and aspartate metabolism: 6, 9
- Glutamate metabolism: 6, 8
- Galactose metabolism: 5, 6
- Glutathione metabolism: 4, 5
- Propanoate metabolism: 4, 5
- Tryptophan metabolism: 4, 3
- Nucleotide salvage pathway: 4, 3
- Biotin metabolism: 4, 6
- Pentose and glucuronate interconversions: 4, 5
- Cholesterol metabolism: 4, 4
- Fructose and mannose metabolism: 3, 3
- Glyoxylate and dicarboxylate metabolism: 3, 7
- Tyrosine metabolism: 3, 6
- Respiration: 2, 9
- Heme synthesis: 2, 2
- Nucleotide sugar metabolism: 2, 2
- Lipopolysaccharide biosynthesis: 2, 2
- Unassigned: 2, 7
- Carbon fixation pathways in prokaryotes: 1, 1
- Aminobenzoate degradation: 1, 1
- Beta-alanine metabolism: 1, 1
- Benzoate degradation: 1, 1
- tRNA Charging: 1, 1
- Oxidative phosphorylation: 1, 1
- ROS detoxification: 1, 1
- Sulfur metabolism: 1, 1
- Reactions with no subsystem: 1, 0